Organism: Glycine max
Source: SoyCyc table of 20230103 (computationally predicted pathway/genome database)

Reaction steps:
1. H+ + L-serine => ethanolamine + CO2 (EC 4.1.1)
   no enzyme is linked to this step in the database
2. ethanolamine + ATP => H+ + O-phosphoethanolamine + ADP (EC 2.7.1.82)
   enzyme: ethanolamine kinase, encoded by Glyma.04G132000, Glyma.04G148300, Glyma.20G170300, Glyma.02G078500, Glyma.10G221200, Glyma.13G189900, Glyma.06G216800, Glyma.06G309300
3. S-adenosyl-L-methionine + O-phosphoethanolamine => H+ + S-adenosyl-L-homocysteine + N-methylethanolamine phosphate (EC 2.1.1.103)
   enzyme: phosphoethanolamine N-methyltransferase, encoded by Glyma.20G209000, Glyma.02G002900, Glyma.02G052000, Glyma.02G250400, Glyma.10G037900, Glyma.10G006100, Glyma.10G181400, Glyma.08G048567, Glyma.08G048633, Glyma.07G102700, Glyma.11G222800, Glyma.09G176132, Glyma.13G124400, Glyma.05G246500, Glyma.14G066200, Glyma.03G164300, Glyma.19G165700, Glyma.18G299900, Glyma.18G034800, Glyma.18G292800
4. S-adenosyl-L-methionine + N-methylethanolamine phosphate => H+ + N-dimethylethanolamine phosphate + S-adenosyl-L-homocysteine (EC 2.1.1.103)
   no enzyme is linked to this step in the database
5. S-adenosyl-L-methionine + N-dimethylethanolamine phosphate => H+ + phosphocholine + S-adenosyl-L-homocysteine (EC 2.1.1.103)
   no enzyme is linked to this step in the database
6. phosphocholine + H2O => choline + phosphate (EC 3.1.3.75; location: periplasm (sensu Gram-negative Bacteria))
   enzyme: phosphocholine phosphatase, encoded by Glyma.08G195100, Glyma.08G194900, Glyma.08G195000, Glyma.15G023100, Glyma.15G023000, Glyma.07G011900, Glyma.07G011800, Glyma.13G351600

Genes (36): Glyma.04G132000, Glyma.04G148300, Glyma.20G170300, Glyma.02G078500, Glyma.10G221200, Glyma.13G189900, Glyma.06G216800, Glyma.06G309300, Glyma.20G209000, Glyma.02G002900, Glyma.02G052000, Glyma.02G250400, Glyma.10G037900, Glyma.10G006100, Glyma.10G181400, Glyma.08G048567, Glyma.08G048633, Glyma.07G102700, Glyma.11G222800, Glyma.09G176132, Glyma.13G124400, Glyma.05G246500, Glyma.14G066200, Glyma.03G164300, Glyma.19G165700, Glyma.18G299900, Glyma.18G034800, Glyma.18G292800, Glyma.08G195100, Glyma.08G194900, Glyma.08G195000, Glyma.15G023100, Glyma.15G023000, Glyma.07G011900, Glyma.07G011800, Glyma.13G351600

This is the pathway choline biosynthesis I

Identifier: PWY-3385
Pathway class: Choline Biosynthesis
Part of: superpathway of choline biosynthesis
Linked pathways: phosphocholine -> choline biosynthesis III; choline -> glycine betaine biosynthesis III (plants)
Evidence in the reference record: computational
References: PMID 7748903

Summary (from the reference record of this pathway):
General information: Choline is a fundamental metabolite in plants because of its contribution to the synthesis of the membrane phospholipid phosphatidylcholine, which accounts for 40 to 60% of lipids in non-plastid plant membranes [PMID 12215503]. Choline is also a precursor for the formation of glycine betaine (glycine betaine biosynthesis III (plants)) in certain plants such as spinach, where this osmoprotectant is accumulated and confers also tolerance to salinity, drought, and other environmental stresses. In addition choline has been recognized as an essential nutrient for humans [PMID 11481443]. The choline biosynthetic pathway enables plants to decouple choline synthesis from lipid metabolism (Kennedy pathway - diacylglycerol and triacylglycerol biosynthesis) and provides them with the metabolic flexibility to adapt to environmental conditions where large and variable amounts of choline are beneficial for survival [PMID 11461929]. Pathway information: The first step in choline biosynthesis is the direct decarboxylation of serine to ethanolamine [PMID 11461929], which is catalyzed by a serine decarboxylase unique to plants [PMID 14634155]. Ethanolamine is widely recognized as the entrance compound to choline biosynthesis. The synthesis of choline from ethanolamine may take place at three parallel pathways, where three consecutive N-methylation steps are carried out either on free bases, phospho-bases, or phosphatidyl-bases [PMID 11481443]. Although choline biosynthesis accommodates different pathways in plants, most of them share the enzymatic step forming phosphoethanolamine. The N-methylation, catalyzed by the phosphoethanolamine N-methyltransferase (PEAMT), is considered to be the committing step exerting a major control over flux throughout the pathway. It has been demonstrated that the PEAMT of spinach catalyzes all three N-methylations necessary to yield phosphocholine. The confirmed intermediates of this pathway have been determined as monomethyl- and dimethylphosphoethanolamine [PMID 10799484]. However, Weretilnyk and coworkers [PMID 12228655] argued that the N-methylation of those three steps may be exercised by two different enzymes as they found a different behavior of the enzyme(s) in response to different light settings. The pathway displayed (methylation pathway) represents the main biosynthetic route as found in the chenopods family. The N-methylation may also occur species-specific on the free-base level or the phosphatidyl-base level as shown for soybean, castor bean and barley. Consequently, it has been assumed that the reactions embedded in the nucleotide and methylation pathways may be two characteristics of one overall phosphoaminoalcohol pathway for the formation of phosphatidylcholine in plants. The further metabolic fate of phosphocholine is also species-specific. Phosphocholine can either be directly dephosphorylated to release choline as observed in spinach [PMID 12232019] or incorporated into phosphatidylcholine with the subsequent release of choline, as in tobacco [PMID 10806254]. It has also been suggested that the hydrolization of sinapine yielding sinapic acid and cholin (sinapate ester biosynthesis) may contribute to the content of free choline in plants. The biosynthesis of choline appears to be regulated by a feedback response of phosphocholine inhibiting its own synthesis by decreasing N-methyltransferase (PEAMT) activities involved in the pathway [PMID 10799484]. Pre-growth of carrot and soybean suspension cells as well as Lemna paucicostata in choline enriched culture medium caused a significant decrease of methylated derivatives of phosphoethanolamine. In contrast, the activity of PEAMT was considerably increased when plants were exposed to salt stress [PMID 10799484] [PMID 12232019], which is consistent with the high demand for choline as osmoprotectant precursor in such plants.
